Pectin degradation in Nocardioides terrae

Class: Glycan metabolism. Proteins placed by automatic annotation (unreviewed entries).

Sub-pathway: 2-dehydro-3-deoxy-D-gluconate from pectin
Step 4 of 5: 5-dehydro-4-deoxy-D-glucuronate isomerase (EC 5.3.1.17). Genes: kduI (SAMN04487968_105259, A0A1I1IED7)
  5-dehydro-4-deoxy-D-glucuronate = 3-deoxy-D-glycero-2,5-hexodiulosonate [RHEA:23896]
